2490857.3 (emmamglass/ProbioticsAndWomensHealth): Pentose and glucuronate interconversions
Organism: Lautropia dentalis
5 reactions and 5 genes.
The model file names no subsystems; reactions are grouped by the subsystem or pathway that their identifiers have in BiGG, VMH, KEGG or MetaCyc, so a group may be only a fragment of its pathway.
Gene identifiers with a prefix, such as sbu:SpiBuddy_3010, appear to be sequence matches in KEGG and can belong to other species.

1. D-Altronate:NAD+ 3-oxidoreductase (rxn01857_c), EC 1.1.1.58
   D-Altronate + NAD <=> D-Tagaturonate + NADH + H+  (cytosol)
   Genes: sbu:SpiBuddy_3010

2. GALU (rxn38117_c), EC 2.7.7.9
   UTP + Glucose-1-phosphate <=> PPi + UDP-glucose  (cytosol)
   Genes: lmir:NCTC12852_01650

3. D-xylose:NADP+ 1-oxidoreductase (rxn15188_c), EC 1.1.1.179
   beta-D-Xylose + NADP <=> D-Xylonolactone + NADPH + H+  (cytosol)
   Genes: pkb:B4V02_20495

4. D-arabinitol:NAD 4-oxidoreductase (rxn03883_c), EC 1.1.1.11
   D-Lyxitol + NAD <=> D-Lyxulose + NADH + H+  (cytosol)
   Genes: lmir:NCTC12852_00470

5. D-mannonate hydro-lyase (rxn03885_c), EC 4.2.1.8
   D-Mannonate => 2-keto-3-deoxygluconate + H2O  (cytosol)
   Genes: sgl:SG1838

Genes: sbu:SpiBuddy_3010, lmir:NCTC12852_01650, pkb:B4V02_20495, lmir:NCTC12852_00470, sgl:SG1838